Tetrahydrofolate interconversion in Flavobacterium album

Class: One-carbon metabolism. Proteins placed by automatic annotation (unreviewed entries).

Member: glycine hydroxymethyltransferase (EC 2.1.2.1). Genes: glyA (HYN59_12975, A0A2S1R033)
  (6R)-5,10-methylene-5,6,7,8-tetrahydrofolate + glycine + H2O = (6S)-5,6,7,8-tetrahydrofolate + L-serine [RHEA:15481]
Member: methylenetetrahydrofolate reductase (NADH) (EC 1.5.1.54); methylenetetrahydrofolate reductase [NAD(P)H] (EC 1.5.1.20). Genes: metF (HYN59_07645, A0A2S1QX75)
  (6S)-5-methyl-5,6,7,8-tetrahydrofolate + NAD(+) = (6R)-5,10-methylene-5,6,7,8-tetrahydrofolate + NADH + H(+) [RHEA:19821]
Member: methenyltetrahydrofolate cyclohydrolase (EC 3.5.4.9); methylenetetrahydrofolate dehydrogenase (NADP(+)) (EC 1.5.1.5). Genes: folD (HYN59_00330, A0A2S1QTF7)
  (6R)-5,10-methenyltetrahydrofolate + H2O = (6R)-10-formyltetrahydrofolate + H(+) [RHEA:23700]
  (6R)-5,10-methylene-5,6,7,8-tetrahydrofolate + NADP(+) = (6R)-5,10-methenyltetrahydrofolate + NADPH [RHEA:22812]
